TRNA-queuosine biosynthesis in Chimaeribacter californicus

Class: tRNA modification. Proteins placed by automatic annotation (unreviewed entries).

Member: preQ1 synthase (EC 1.7.1.13). Genes: queF (CYR55_18115, A0A2N5DYW3)
  7-aminomethyl-7-carbaguanine + 2 NADP(+) = 7-cyano-7-carbaguanine + 2 NADPH + 3 H(+) [RHEA:13409]
Member: tRNA-guanosine(34) preQ1 transglycosylase (EC 2.4.2.29). Genes: tgt (CYR55_07870, A0A2N5E9S5)
  7-aminomethyl-7-carbaguanine + guanosine(34) in tRNA = 7-aminomethyl-7-carbaguanosine(34) in tRNA + guanine [RHEA:24104]
Member: S-adenosylmethionine:tRNA ribosyltransferase-isomerase (EC 2.4.99.17). Genes: queA (CYR55_07865, A0A2N5E9S6)
  7-aminomethyl-7-carbaguanosine(34) in tRNA + S-adenosyl-L-methionine = epoxyqueuosine(34) in tRNA + adenine + L-methionine + 2 H(+) [RHEA:32155]
Member: epoxyqueuosine reductase (EC 1.17.99.6). Genes: queG (CYR55_12410, A0A2N5E5B6)
  epoxyqueuosine(34) in tRNA + AH2 = queuosine(34) in tRNA + A + H2O [RHEA:32159]
